EMBL GEMs Virgibacillus proomii V P: Glycerophospholipid metabolism
Organism: Virgibacillus proomii V P
67 reactions and 14 genes.
The model file names no subsystems; reactions are grouped by the subsystem or pathway that their identifiers have in BiGG, VMH, KEGG or MetaCyc, so a group may be only a fragment of its pathway.

1. 2-acyl-glycerophospho-ethanolamine acyltransferase (n-C14:1) (2AGPEAT141)
   2-Acyl-sn-glycero-3-phosphoethanolamine (n-C14:1) + ATP + Tetradecenoate (n-C14:1) => AMP + Phosphatidylethanolamine (ditetradec-7-enoyl, n-C14:1) + Diphosphate  (cytosol)

2. Aldose reductase (acetol) (ALR4x)
   Acetol + H+ + NADH => (R)-Propane-1,2-diol + NAD+  (cytosol)
   Genes: WP_077318040.1

3. Diacylglycerol kinase (n-C12:0) (DAGK120)
   1,2-Diacyl-sn-glycerol (didodecanoyl, n-C12:0) + ATP => ADP + H+ + 1,2-didodecanoyl-sn-glycerol 3-phosphate  (cytosol)
   Genes: WP_077320928.1

4. CDP-diacylglycerol synthetase (n-C12:0) (DASYN120), EC 2.7.7.41
   CTP + H+ + 1,2-didodecanoyl-sn-glycerol 3-phosphate => CDP-1,2-didodecanoylglycerol + Diphosphate  (cytosol)
   Genes: WP_077321351.1

5. Phosphatidylglycerol synthase (n-C12:0) (PGSA120), EC 2.7.8.5
   CDP-1,2-didodecanoylglycerol + Glycerol 3-phosphate => CMP + H+ + Phosphatidylglycerophosphate (didodecanoyl, n-C12:0)  (cytosol)

6. Phosphatidylglycerol phosphate phosphatase (n-C14:0) (PGPP120), EC 3.1.3.27
   H2O + Phosphatidylglycerophosphate (didodecanoyl, n-C12:0) => Phosphatidylglycerol (didodecanoyl, n-C12:0) + Phosphate  (cytosol)

7. Phosphatidylserine syntase (n-C12:0) (PSSA120), EC 2.7.8.8
   CDP-1,2-didodecanoylglycerol + L-Serine => CMP + H+ + Phosphatidylserine (didodecanoyl, n-C12:0)  (cytosol)
   Genes: WP_077318830.1

8. Phosphatidylserine decarboxylase (n-C12:0) (PSD120), EC 4.1.1.65
   H+ + Phosphatidylserine (didodecanoyl, n-C12:0) => CO2 + Phosphatidylethanolamine (didodecanoyl, n-C12:0)  (cytosol)

9. Diacylglycerol kinase (n-C14:0) (DAGK140)
   1,2-Diacyl-sn-glycerol (ditetradecanoyl, n-C14:0) + ATP => ADP + H+ + 1,2-ditetradecanoyl-sn-glycerol 3-phosphate  (cytosol)
   Genes: WP_077320928.1

10. CDP-diacylglycerol synthetase (n-C14:0) (DASYN140), EC 2.7.7.41
   CTP + H+ + 1,2-ditetradecanoyl-sn-glycerol 3-phosphate => CDP-1,2-ditetradecanoylglycerol + Diphosphate  (cytosol)
   Genes: WP_077321351.1

11. Phosphatidylserine syntase (n-C14:0) (PSSA140)
   CDP-1,2-ditetradecanoylglycerol + L-Serine => CMP + H+ + Phosphatidylserine (ditetradecanoyl, n-C14:0)  (cytosol)
   Genes: WP_077318830.1

12. Phosphatidylserine decarboxylase (n-C14:0) (PSD140)
   H+ + Phosphatidylserine (ditetradecanoyl, n-C14:0) => CO2 + Phosphatidylethanolamine (ditetradecanoyl, n-C14:0)  (cytosol)

13. Diacylglycerol kinase (n-C16:0) (DAGK160), EC 2.7.1.107
   1,2-Diacyl-sn-glycerol (dihexadecanoyl, n-C16:0) + ATP => ADP + H+ + 1,2-dihexadecanoyl-sn-glycerol 3-phosphate  (cytosol)
   Genes: WP_077320928.1

14. CDP-diacylglycerol synthetase (n-C16:0) (DASYN160), EC 2.7.7.41
   CTP + H+ + 1,2-dihexadecanoyl-sn-glycerol 3-phosphate => CDP-1,2-dihexadecanoylglycerol + Diphosphate  (cytosol)
   Genes: WP_077321351.1

15. Phosphatidylserine syntase (n-C16:0) (PSSA160), EC 2.7.8.8
   CDP-1,2-dihexadecanoylglycerol + L-Serine => CMP + H+ + Phosphatidylserine (dihexadecanoyl, n-C16:0)  (cytosol)
   Genes: WP_077318830.1

16. Phosphatidylserine decarboxylase (n-C16:0) (PSD160), EC 4.1.1.65
   H+ + Phosphatidylserine (dihexadecanoyl, n-C16:0) => CO2 + Phosphatidylethanolamine (dihexadecanoyl, n-C16:0)  (cytosol)

17. Diacylglycerol kinase (n-C16:1) (DAGK161)
   1,2-Diacyl-sn-glycerol (dihexadec-9-enoyl, n-C16:1) + ATP => ADP + H+ + 1,2-dihexadec-9-enoyl-sn-glycerol 3-phosphate  (cytosol)
   Genes: WP_077320928.1

18. CDP-diacylglycerol synthetase (n-C16:1) (DASYN161), EC 2.7.7.41
   CTP + H+ + 1,2-dihexadec-9-enoyl-sn-glycerol 3-phosphate => CDP-1,2-dihexadec-9-enoylglycerol + Diphosphate  (cytosol)
   Genes: WP_077321351.1

19. Phosphatidylserine syntase (n-C16:1) (PSSA161), EC 2.7.8.8
   CDP-1,2-dihexadec-9-enoylglycerol + L-Serine => CMP + H+ + Phosphatidylserine (dihexadec-9-enoyl, n-C16:1)  (cytosol)
   Genes: WP_077318830.1

20. Phosphatidylserine decarboxylase (n-C16:1) (PSD161), EC 4.1.1.65
   H+ + Phosphatidylserine (dihexadec-9-enoyl, n-C16:1) => CO2 + Phosphatidylethanolamine (dihexadec-9enoyl, n-C16:1)  (cytosol)

21. Diacylglycerol kinase (n-C18:0) (DAGK180)
   1,2-Diacyl-sn-glycerol (dioctadecanoyl, n-C18:0) + ATP => ADP + H+ + 1,2-dioctadecanoyl-sn-glycerol 3-phosphate  (cytosol)
   Genes: WP_077320928.1

22. CDP-diacylglycerol synthetase (n-C18:0) (DASYN180), EC 2.7.7.41
   CTP + H+ + 1,2-dioctadecanoyl-sn-glycerol 3-phosphate => CDP-1,2-dioctadecanoylglycerol + Diphosphate  (cytosol)
   Genes: WP_077321351.1

23. Phosphatidylserine syntase (n-C18:0) (PSSA180), EC 2.7.8.8
   CDP-1,2-dioctadecanoylglycerol + L-Serine => CMP + H+ + Phosphatidylserine (dioctadecanoyl, n-C18:0)  (cytosol)
   Genes: WP_077318830.1

24. Phosphatidylserine decarboxylase (n-C18:0) (PSD180), EC 4.1.1.65
   H+ + Phosphatidylserine (dioctadecanoyl, n-C18:0) => CO2 + Phosphatidylethanolamine (dioctadecanoyl, n-C18:0)  (cytosol)

25. Diacylglycerol kinase (n-C18:1) (DAGK181)
   1,2-Diacyl-sn-glycerol (dioctadec-11-enoyl, n-C18:1) + ATP => ADP + H+ + 1,2-dioctadec-11-enoyl-sn-glycerol 3-phosphate  (cytosol)
   Genes: WP_077320928.1

26. CDP-diacylglycerol synthetase (n-C18:1) (DASYN181), EC 2.7.7.41
   CTP + H+ + 1,2-dioctadec-11-enoyl-sn-glycerol 3-phosphate => CDP-1,2-dioctadec-11-enoylglycerol + Diphosphate  (cytosol)
   Genes: WP_077321351.1

27. Phosphatidylserine syntase (n-C18:1) (PSSA181), EC 2.7.8.8
   CDP-1,2-dioctadec-11-enoylglycerol + L-Serine => CMP + H+ + Phosphatidylserine (dioctadec-11-enoyl, n-C18:1)  (cytosol)
   Genes: WP_077318830.1

28. Phosphatidylserine decarboxylase (n-C18:1) (PSD181), EC 4.1.1.65
   H+ + Phosphatidylserine (dioctadec-11-enoyl, n-C18:1) => CO2 + Phosphatidylethanolamine (dioctadec-11-enoyl, n-C18:1)  (cytosol)

29. Lysophospholipase L2 (2-acylglycerophosphoethanolamine, n-C12:0) (LPLIPAL2E120)
   2-Acyl-sn-glycero-3-phosphoethanolamine (n-C12:0) + H2O => Dodecanoate (n-C12:0) + Sn-Glycero-3-phosphoethanolamine + H+  (cytosol)

30. Glycerophosphodiester phosphodiesterase (Glycerophosphoethanolamine) (GPDDA2), EC 3.1.4.46
   Sn-Glycero-3-phosphoethanolamine + H2O => Ethanolamine + Glycerol 3-phosphate + H+  (cytosol)
   Genes: WP_077318455.1 or WP_077318777.1 or WP_077320736.1

31. Glycerol-3-phosphate acyltransferase (C12:0) (G3PAT120), EC 2.3.1.15
   Dodecanoyl-ACP (n-C12:0ACP) + Glycerol 3-phosphate => 1-dodecanoyl-sn-glycerol 3-phosphate + Acyl carrier protein  (cytosol)
   Genes: WP_077320380.1

32. 1-tetradecanoyl-sn-glycerol 3-phosphate O-acyltransferase (n-C12:0) (AGPAT120), EC 2.3.1.51
   1-dodecanoyl-sn-glycerol 3-phosphate + Dodecanoyl-ACP (n-C12:0ACP) => Acyl carrier protein + 1,2-didodecanoyl-sn-glycerol 3-phosphate  (cytosol)
   Genes: WP_077318026.1

33. Glycerol-3-phosphate acyltransferase (C14:0) (G3PAT140), EC 2.3.1.15
   Glycerol 3-phosphate + Myristoyl-ACP (n-C14:0ACP) => 1-tetradecanoyl-sn-glycerol 3-phosphate + Acyl carrier protein  (cytosol)
   Genes: WP_077320380.1

34. 1-tetradecanoyl-sn-glycerol 3-phosphate O-acyltransferase (n-C14:0) (AGPAT140), EC 2.3.1.51
   1-tetradecanoyl-sn-glycerol 3-phosphate + Myristoyl-ACP (n-C14:0ACP) => Acyl carrier protein + 1,2-ditetradecanoyl-sn-glycerol 3-phosphate  (cytosol)
   Genes: WP_077318026.1

35. Glycerol-3-phosphate acyltransferase (C16:0) (G3PAT160), EC 2.3.1.15
   Glycerol 3-phosphate + Palmitoyl-ACP (n-C16:0ACP) => 1-hexadecanoyl-sn-glycerol 3-phosphate + Acyl carrier protein  (cytosol)
   Genes: WP_077320380.1

36. 1-hexadecanoyl-sn-glycerol 3-phosphate O-acyltransferase (n-C16:0) (AGPAT160), EC 2.3.1.51
   1-hexadecanoyl-sn-glycerol 3-phosphate + Palmitoyl-ACP (n-C16:0ACP) => Acyl carrier protein + 1,2-dihexadecanoyl-sn-glycerol 3-phosphate  (cytosol)
   Genes: WP_077318026.1 or WP_077320632.1

37. Glycerol-3-phosphate acyltransferase (C16:1) (G3PAT161), EC 2.3.1.15
   Glycerol 3-phosphate + Cis-hexadec-9-enoyl-[acyl-carrier protein] (n-C16:1) => 1-hexadec-9-enoyl-sn-glycerol 3-phosphate + Acyl carrier protein  (cytosol)
   Genes: WP_077320380.1

38. 1-hexadec-7-enoyl-sn-glycerol 3-phosphate O-acyltransferase (n-C16:1) (AGPAT161), EC 2.3.1.51
   1-hexadec-9-enoyl-sn-glycerol 3-phosphate + Cis-hexadec-9-enoyl-[acyl-carrier protein] (n-C16:1) => Acyl carrier protein + 1,2-dihexadec-9-enoyl-sn-glycerol 3-phosphate  (cytosol)
   Genes: WP_077318026.1 or WP_077320632.1

39. Glycerol-3-phosphate acyltransferase (C18:0) (G3PAT180), EC 2.3.1.15
   Glycerol 3-phosphate + Octadecanoyl-ACP (n-C18:0ACP) => 1-octadecanoyl-sn-glycerol 3-phosphate + Acyl carrier protein  (cytosol)
   Genes: WP_077320380.1

40. 1-octadecanoyl-sn-glycerol 3-phosphate O-acyltransferase (n-C18:0) (AGPAT180), EC 2.3.1.51
   1-octadecanoyl-sn-glycerol 3-phosphate + Octadecanoyl-ACP (n-C18:0ACP) => Acyl carrier protein + 1,2-dioctadecanoyl-sn-glycerol 3-phosphate  (cytosol)
   Genes: WP_077318026.1 or WP_077320632.1

41. Glycerol-3-phosphate acyltransferase (C18:1) (G3PAT181), EC 2.3.1.15
   Glycerol 3-phosphate + Cis-octadec-11-enoyl-[acyl-carrier protein] (n-C18:1) => 1-octadec-11-enoyl-sn-glycerol 3-phosphate + Acyl carrier protein  (cytosol)
   Genes: WP_077320380.1

42. 1-octadec-7-enoyl-sn-glycerol 3-phosphate O-acyltransferase (n-C18:1) (AGPAT181), EC 2.3.1.51
   1-octadec-11-enoyl-sn-glycerol 3-phosphate + Cis-octadec-11-enoyl-[acyl-carrier protein] (n-C18:1) => Acyl carrier protein + 1,2-dioctadec-11-enoyl-sn-glycerol 3-phosphate  (cytosol)
   Genes: WP_077318026.1 or WP_077320632.1

43. Glycerol-3-phosphate dehydrogenase (NAD) (G3PD1), EC 1.1.1.94
   Glycerol 3-phosphate + NAD+ <=> Dihydroxyacetone phosphate + H+ + NADH  (cytosol)
   Genes: WP_077319248.1 or WP_077320627.1

44. Glycerol 3 phosphate dehydrogenase  menaquinone 7 (G3PD4)
   Glycerol 3-phosphate + Menaquinone 7 => Dihydroxyacetone phosphate + Menaquinol 7  (cytosol)
   Genes: WP_077320031.1

45. Lysophospholipase L2 (2-acylglycerophosphoethanolamine, n-C16:0) (LPLIPAL2E160), EC 3.1.1.5
   2-Acyl-sn-glycero-3-phosphoethanolamine (n-C16:0) + H2O => Sn-Glycero-3-phosphoethanolamine + H+ + Hexadecanoate (n-C16:0)  (cytosol)
   Genes: WP_077320073.1

46. 2-acyl-glycerophospho-glycerol acyltransferase (n-C16:0) (2AGPGAT160)
   2-Acyl-sn-glycero-3-phosphoglycerol (n-C16:0) + ATP + Hexadecanoate (n-C16:0) => AMP + Phosphatidylglycerol (dihexadecanoyl, n-C16:0) + Diphosphate  (cytosol)

47. Lysophospholipase L2 (2-acylglycerophosphoethanolamine, n-C18:0) (LPLIPAL2E180), EC 3.1.1.5
   2-Acyl-sn-glycero-3-phosphoethanolamine (n-C18:0) + H2O => Sn-Glycero-3-phosphoethanolamine + H+ + Octadecanoate (n-C18:0)  (cytosol)
   Genes: WP_077320073.1

48. Lysophospholipase L2 (2-acylglycerophosphoethanolamine, n-C18:1) (LPLIPAL2E181)
   2-Acyl-sn-glycero-3-phosphoethanolamine (n-C18:1) + H2O => Sn-Glycero-3-phosphoethanolamine + H+ + Octadecenoate (n-C18:1)  (cytosol)

49. Lysophospholipase L2 (2-acylglycerophosphoglycerol, n-C12:0) (LPLIPAL2G120)
   2-Acyl-sn-glycero-3-phosphoglycerol (n-C12:0) + H2O => Dodecanoate (n-C12:0) + Glycerophosphoglycerol + H+  (cytosol)

50. Glycerophosphodiester phosphodiesterase (Glycerophosphoglycerol) (GPDDA4), EC 3.1.4.46
   Glycerophosphoglycerol + H2O => Glycerol + Glycerol 3-phosphate + H+  (cytosol)
   Genes: WP_077318455.1 or WP_077318777.1 or WP_077320736.1

51. Phosphatidate phosphatase (periplasmic, n-C12:0) (PAPA120pp)
   H2O + 1,2-didodecanoyl-sn-glycerol 3-phosphate => 1,2-Diacyl-sn-glycerol (didodecanoyl, n-C12:0) + Phosphate  (periplasm)

52. Phosphatidate phosphatase (periplasmic, n-C14:0) (PAPA140pp)
   H2O + 1,2-ditetradecanoyl-sn-glycerol 3-phosphate => 1,2-Diacyl-sn-glycerol (ditetradecanoyl, n-C14:0) + Phosphate  (periplasm)

53. Phosphatidate phosphatase (periplasmic, n-C16:0) (PAPA160pp), EC 3.1.3.4
   H2O + 1,2-dihexadecanoyl-sn-glycerol 3-phosphate => 1,2-Diacyl-sn-glycerol (dihexadecanoyl, n-C16:0) + Phosphate  (periplasm)

54. Phosphatidate phosphatase (periplasmic, n-C16:1) (PAPA161pp)
   H2O + 1,2-dihexadec-9-enoyl-sn-glycerol 3-phosphate => 1,2-Diacyl-sn-glycerol (dihexadec-9-enoyl, n-C16:1) + Phosphate  (periplasm)

55. Phosphatidate phosphatase (periplasmic, n-C18:0) (PAPA180pp)
   H2O + 1,2-dioctadecanoyl-sn-glycerol 3-phosphate => 1,2-Diacyl-sn-glycerol (dioctadecanoyl, n-C18:0) + Phosphate  (periplasm)

56. Phosphatidate phosphatase (periplasmic, n-C18:1) (PAPA181pp)
   H2O + 1,2-dioctadec-11-enoyl-sn-glycerol 3-phosphate => 1,2-Diacyl-sn-glycerol (dioctadec-11-enoyl, n-C18:1) + Phosphate  (periplasm)

57. Phospholipase A1 (phosphatidylethanolamine, n-C12:0) (periplasm) (PLIPA1E120pp)
   H2O + Phosphatidylethanolamine (didodecanoyl, n-C12:0) => 2-Acyl-sn-glycero-3-phosphoethanolamine (n-C12:0) + Dodecanoate (n-C12:0) + H+  (periplasm)

58. Phospholipase A1 (phosphatidylethanolamine, n-C14:1) (periplasm) (PLIPA1E141pp)
   H2O + Phosphatidylethanolamine (ditetradec-7-enoyl, n-C14:1) => 2-Acyl-sn-glycero-3-phosphoethanolamine (n-C14:1) + H+ + Tetradecenoate (n-C14:1)  (periplasm)

59. Phospholipase A1 (phosphatidylethanolamine, n-C16:0) (periplasm) (PLIPA1E160pp), EC 3.1.1.32
   H2O + Phosphatidylethanolamine (dihexadecanoyl, n-C16:0) => 2-Acyl-sn-glycero-3-phosphoethanolamine (n-C16:0) + H+ + Hexadecanoate (n-C16:0)  (periplasm)

60. Phospholipase A1 (phosphatidylethanolamine, n-C18:0) (periplasm) (PLIPA1E180pp), EC 3.1.1.32
   H2O + Phosphatidylethanolamine (dioctadecanoyl, n-C18:0) => 2-Acyl-sn-glycero-3-phosphoethanolamine (n-C18:0) + H+ + Octadecanoate (n-C18:0)  (periplasm)

61. Phospholipase A1 (phosphatidylethanolamine, n-C18:1) (periplasm) (PLIPA1E181pp)
   H2O + Phosphatidylethanolamine (dioctadec-11-enoyl, n-C18:1) => 2-Acyl-sn-glycero-3-phosphoethanolamine (n-C18:1) + H+ + Octadecenoate (n-C18:1)  (periplasm)

62. Phospholipase A1 (phosphatidylglycerol, n-C12:0) (periplasm) (PLIPA1G120pp)
   H2O + Phosphatidylglycerol (didodecanoyl, n-C12:0) => 2-Acyl-sn-glycero-3-phosphoglycerol (n-C12:0) + Dodecanoate (n-C12:0) + H+  (periplasm)

63. Phospholipase A1 (phosphatidylglycerol, n-C16:0) (periplasm) (PLIPA1G160pp)
   H2O + Phosphatidylglycerol (dihexadecanoyl, n-C16:0) => 2-Acyl-sn-glycero-3-phosphoglycerol (n-C16:0) + H+ + Hexadecanoate (n-C16:0)  (periplasm)

64. Phospholipase A2 (phosphatidylethanolamine, n-C14:0) (periplasm) (PLIPA2E140pp)
   H2O + Phosphatidylethanolamine (ditetradecanoyl, n-C14:0) => 1-Acyl-sn-glycero-3-phosphoethanolamine (n-C14:0) + H+ + Tetradecanoate (n-C14:0)  (periplasm)

65. Lysophospholipase L1 (2-acylglycerophosphoethanolamine, n-C14:0) (periplasm) (LPLIPAL1E140pp)
   1-Acyl-sn-glycero-3-phosphoethanolamine (n-C14:0) + H2O => Sn-Glycero-3-phosphoethanolamine + H+ + Tetradecanoate (n-C14:0)  (periplasm)

66. Phospholipase A2 (phosphatidylethanolamine, n-C16:1) (periplasm) (PLIPA2E161pp)
   H2O + Phosphatidylethanolamine (dihexadec-9enoyl, n-C16:1) => 1-Acyl-sn-glycero-3-phosphoethanolamine (n-C16:1) + H+ + Hexadecenoate (n-C16:1)  (periplasm)

67. Lysophospholipase L1 (2-acylglycerophosphoethanolamine, n-C16:1) (periplasm) (LPLIPAL1E161pp)
   1-Acyl-sn-glycero-3-phosphoethanolamine (n-C16:1) + H2O => Sn-Glycero-3-phosphoethanolamine + H+ + Hexadecenoate (n-C16:1)  (periplasm)

Genes: WP_077318026.1, WP_077320632.1, WP_077318040.1, WP_077320928.1, WP_077321351.1, WP_077320380.1, WP_077319248.1, WP_077320627.1, WP_077320031.1, WP_077318455.1, WP_077318777.1, WP_077320736.1, WP_077320073.1, WP_077318830.1